Cell cycle organisation > DNA replication > elongation > DNA-tracking platform > PCNA sliding clamp loader complex > component RFC4
Erigeron canadensis, MapMan bin assignment (PLAZA 5.0)

Identifier: 13.2.3.4.2.4
Parent bin: Cell cycle organisation > DNA replication > elongation > DNA-tracking platform > PCNA sliding clamp loader complex

Genes assigned to this bin (1):
- ECA232G1439
